Organism: Pseudodesulfovibrio mercurii. Proteins placed by automatic annotation (unreviewed entries).

Sub-pathway: 4-methyl-5-(2-phosphoethyl)-thiazole from 5-(2-hydroxyethyl)-4-methylthiazole
Step 1 of 1: hydroxyethylthiazole kinase (EC 2.7.1.50). Genes: thiM (DND132_0635, F0JGA3)
  5-(2-hydroxyethyl)-4-methylthiazole + ATP = 4-methyl-5-(2-phosphooxyethyl)-thiazole + ADP + H(+) [RHEA:24212]

Sub-pathway: thiamine phosphate from 4-amino-2-methyl-5-diphosphomethylpyrimidine and 4-methyl-5-(2-phosphoethyl)-thiazole
Step 1 of 1: thiamine phosphate synthase (EC 2.5.1.3). Genes: thiE (DND132_0864, F0JHL9)
  2-[(2R,5Z)-2-carboxy-4-methylthiazol-5(2H)-ylidene]ethyl phosphate + 4-amino-2-methyl-5-(diphosphooxymethyl)pyrimidine + 2 H(+) = thiamine phosphate + CO2 + diphosphate [RHEA:47844]
  4-methyl-5-(2-phosphooxyethyl)-thiazole + 4-amino-2-methyl-5-(diphosphooxymethyl)pyrimidine + H(+) = thiamine phosphate + diphosphate [RHEA:22328]
  2-(2-carboxy-4-methylthiazol-5-yl)ethyl phosphate + 4-amino-2-methyl-5-(diphosphooxymethyl)pyrimidine + 2 H(+) = thiamine phosphate + CO2 + diphosphate [RHEA:47848]
Step 1 of 1: thiamine phosphate synthase (EC 2.5.1.3). Genes: thiE (DND132_0636, F0JGA4)
  2-(2-carboxy-4-methylthiazol-5-yl)ethyl phosphate + 4-amino-2-methyl-5-(diphosphooxymethyl)pyrimidine + 2 H(+) = thiamine phosphate + CO2 + diphosphate [RHEA:47848]
  2-[(2R,5Z)-2-carboxy-4-methylthiazol-5(2H)-ylidene]ethyl phosphate + 4-amino-2-methyl-5-(diphosphooxymethyl)pyrimidine + 2 H(+) = thiamine phosphate + CO2 + diphosphate [RHEA:47844]
  4-methyl-5-(2-phosphooxyethyl)-thiazole + 4-amino-2-methyl-5-(diphosphooxymethyl)pyrimidine + H(+) = thiamine phosphate + diphosphate [RHEA:22328]

Sub-pathway: thiamine diphosphate from thiamine phosphate
Step 1 of 1: thiamine-phosphate kinase (EC 2.7.4.16). Genes: thiL (DND132_0329, F0JER1)
  thiamine phosphate + ATP = thiamine diphosphate + ADP [RHEA:15913]

Not placed at a step:
Member: phosphomethylpyrimidine synthase (EC 4.1.99.17). Genes: thiC (DND132_0863, F0JHL8)
  5-amino-1-(5-phospho-beta-D-ribosyl)imidazole + S-adenosyl-L-methionine = 4-amino-2-methyl-5-(phosphooxymethyl)pyrimidine + CO + 5'-deoxyadenosine + formate + L-methionine + 3 H(+) [RHEA:24840]
Member: thiazole synthase (EC 2.8.1.10). Genes: thiG (DND132_0867, F0JHM2)
  [ThiS sulfur-carrier protein]-C-terminal-Gly-aminoethanethioate + 2-iminoacetate + 1-deoxy-D-xylulose 5-phosphate = [ThiS sulfur-carrier protein]-C-terminal Gly-Gly + 2-[(2R,5Z)-2-carboxy-4-methylthiazol-5(2H)-ylidene]ethyl phosphate + 2 H2O + H(+) [RHEA:26297]
Other members. Genes: DND132_0246 (F0JE23)

Pathway: thiamine diphosphate biosynthesis (cofactor biosynthesis) in Pseudodesulfovibrio mercurii.
